AGORA2 Escherichia sp 4 1 40B: Unassigned
Organism: Escherichia sp 4 1 40B
5 reactions and 3 genes.

- ATP + H+ + Propionate => Propinol adenylate + Diphosphate in the cytosol. Propanoate:CoA ligase (AMP-forming) irreversible, encoded by 457401.3.peg.3346.
- Propinol adenylate + CoA <=> AMP + H+ + Propanoyl-CoA in the cytosol. Propinol Adenylate:Coa Ligase (AMP-Forming) Ec:6.2.1.17 Ec:6.2.1.1, encoded by 457401.3.peg.3346.
- ATP + D-glycerate => 3-Phospho-D-glycerate + ADP + H+ in the cytosol. ATP:(R)-Glycerate 3-Phosphotransferase Ec:2.7.1.31, encoded by 457401.3.peg.2148.
- Isocitrate + NADP+ <=> oxalatosuccinate(3-) + H+ + NADPH in the cytosol. Isocitrate:NADP+ Oxidoreductase (Decarboxylating) Ec:1.1.1.42, encoded by 457401.3.peg.1054.
- oxalatosuccinate(3-) + H+ => 2-Oxoglutarate + CO2 in the cytosol. Oxalosuccinate:NADP+ Oxidoreductase (Decarboxylating) Ec:1.1.1.42, encoded by 457401.3.peg.1054.

Genes: 457401.3.peg.1054, 457401.3.peg.3346, 457401.3.peg.2148